Selenocompound metabolism in uncultured Selenomonadales bacterium RUG048 (metagenomic species pangenome msp_1024)
Subsystem of Gut microbiome atlas model msp_1024, a genome-scale metabolic model of uncultured Selenomonadales bacterium RUG048 (metagenomic species pangenome msp_1024). It holds 5 reactions.
The model file names no subsystems; reactions are grouped by the subsystem or pathway that their identifiers have in BiGG, VMH, KEGG or MetaCyc, so a group may be only a fragment of its pathway.

1. Selenomethionine methanethiol-lyase (deaminating), EC 4.4.1.11
   H2O + Selenomethionine ⇌ NH3 + 2-Oxobutyrate + Methaneselenol  (cytosol)

2. O-Succinyl-L-homoserine succinate-lyase (adding cysteine), EC 2.5.1.48
   Selenocysteine + O-Succinylhomoserine ⇌ Succinate + H+ + Selenocystathionine  (cytosol)

3. Selenocystathionine L-homocysteine-lyase (deaminating), EC 4.4.1.8
   H2O + Selenocystathionine → NH3 + Pyruvate + Selenohomocysteine  (cytosol)

4. O-Phosphorylhomoserine succinate-lyase (adding cysteine), EC 2.5.1.48
   Selenocysteine + O-Phosphorylhomoserine ⇌ Phosphate + H+ + Selenocystathionine  (cytosol)

5. Hydrogen selenide:NADP+ oxidoreductase, EC 1.8.1.-
   3 NADPH + 3 H+ + Selenite → 3 H2O + 3 NADP + Selenide  (cytosol)